Protoporphyrin-IX biosynthesis in Escherichia coli O83:H1 str. NRG 857C

Class: Porphyrin-containing compound metabolism. Proteins placed by automatic annotation (unreviewed entries).

Sub-pathway: 5-aminolevulinate from L-glutamyl-tRNA(Glu)
Step 1 of 2: glutamyl-tRNA reductase (EC 1.2.1.70). Genes: hemA (NRG857_06195, A0A0H3EI19)
  (S)-4-amino-5-oxopentanoate + tRNA(Glu) + NADP(+) = L-glutamyl-tRNA(Glu) + NADPH + H(+) [RHEA:12344]
Step 2 of 2: glutamate-1-semialdehyde 2,1-aminomutase (EC 5.4.3.8). Genes: hemL (NRG857_00800, A0A0H3EF64)
  (S)-4-amino-5-oxopentanoate = 5-aminolevulinate [RHEA:14265]

Sub-pathway: coproporphyrinogen-III from 5-aminolevulinate
Step 1 of 4: porphobilinogen synthase (EC 4.2.1.24). Genes: NRG857_01735 (A0A0H3EFL8)
  2 5-aminolevulinate = porphobilinogen + 2 H2O + H(+) [RHEA:24064]
Step 2 of 4: hydroxymethylbilane synthase (EC 2.5.1.61). Genes: hemC (NRG857_18885, A0A0H3EP73)
  4 porphobilinogen + H2O = hydroxymethylbilane + 4 NH4(+) [RHEA:13185]
Step 3 of 4: uroporphyrinogen-III synthase (EC 4.2.1.75). Genes: hemD (NRG857_18880, A0A0H3ERY2)
  hydroxymethylbilane = uroporphyrinogen III + H2O [RHEA:18965]
Step 4 of 4: uroporphyrinogen decarboxylase (EC 4.1.1.37). Genes: hemE (NRG857_19945, A0A0H3ENS8)
  uroporphyrinogen III + 4 H(+) = coproporphyrinogen III + 4 CO2 [RHEA:19865]

Sub-pathway: protoporphyrinogen-IX from coproporphyrinogen-III (AdoMet route)
Step 1 of 1: coproporphyrinogen dehydrogenase (EC 1.3.98.3). Genes: NRG857_19280 (A0A0H3ENM1)
  coproporphyrinogen III + 2 S-adenosyl-L-methionine = protoporphyrinogen IX + 2 5'-deoxyadenosine + 2 L-methionine + 2 CO2 [RHEA:15425]

Sub-pathway: protoporphyrinogen-IX from coproporphyrinogen-III (O2 route)
Step 1 of 1: coproporphyrinogen oxidase (EC 1.3.3.3). Genes: hemF (NRG857_12200, A0A0H3EM02)
  coproporphyrinogen III + O2 + 2 H(+) = protoporphyrinogen IX + 2 CO2 + 2 H2O [RHEA:18257]

Sub-pathway: protoporphyrin-IX from protoporphyrinogen-IX
Step 1 of 1: protoporphyrinogen IX dehydrogenase (quinone) (EC 1.3.5.3). Genes: hemG (NRG857_19220, A0A0H3EPA3)
  protoporphyrinogen IX + 3 a ubiquinone = protoporphyrin IX + 3 a ubiquinol [RHEA:63936]
  protoporphyrinogen IX + 3 a menaquinone = protoporphyrin IX + 3 a menaquinol [RHEA:27409]
  protoporphyrinogen IX + 3 a quinone = protoporphyrin IX + 3 a quinol [RHEA:65032]
